Pathway: Nonribosomal peptide structures - Pandoraea fibrosis
KEGG pathway pfib01054
Organism: Pandoraea fibrosis (Prokaryotes > Bacteria > Betaproteobacteria > Pandoraea)
Genes are placed on KEGG's reference pathway by orthology. The organism may not use every step.
Class: Metabolism > Metabolism of terpenoids and polyketides

## Genes
- PI93_011260: amino acid racemase [K01779; EC 5.1.1.13]
